EMBL GEMs Agrococcus lahaulensis DSM 17612: Fatty Acid Degradation
Organism: Agrococcus lahaulensis DSM 17612
3 reactions and 5 genes.
The model file names no subsystems; reactions are grouped by the subsystem or pathway that their identifiers have in BiGG, VMH, KEGG or MetaCyc, so a group may be only a fragment of its pathway.

1. Acyl-CoA dehydrogenase (butanoyl-CoA), EC 1.3.99.2
   Crotonoyl-CoA + H+ + NADH => Butanoyl-CoA + NAD+  (cytosol)
   Genes: WP_026373148.1 or WP_026373903.1 or WP_051222655.1

2. Acyl-CoA dehydrogenase (hexanoyl-CoA), EC 1.3.1.44
   H+ + Trans-Hex-2-enoyl-CoA + NADH => Hexanoyl-CoA (n-C6:0CoA) + NAD+  (cytosol)
   Genes: WP_026373148.1 or WP_051222655.1

3. Fatty acid  CoA ligase  tetradecanoate
   ATP + CoA + Tetradecanoate (n-C14:0) => AMP + Diphosphate + Tetradecanoyl-CoA (n-C14:0CoA)  (cytosol)
   Genes: WP_035254227.1 or WP_035254716.1

Genes: WP_026373148.1, WP_026373903.1, WP_051222655.1, WP_035254227.1, WP_035254716.1